Succinyl-CoA degradation in Laccaria amethystina LaAM-08-1

Class: Ketone metabolism. Proteins placed by automatic annotation (unreviewed entries).

Sub-pathway: acetoacetyl-CoA from succinyl-CoA
Step 1 of 1: 3-oxoacid CoA-transferase (EC 2.8.3.5). Genes: K443DRAFT_461383 (A0A0C9XQB3)
  a 3-oxo acid + succinyl-CoA = a 3-oxoacyl-CoA + succinate [RHEA:24564]
